L-threonine biosynthesis in Dactylellina haptotyla CBS 200.50

Class: Amino-acid biosynthesis. Proteins placed by automatic annotation (unreviewed entries).

Sub-pathway: L-threonine from L-aspartate
Step 2 of 5: aspartate-semialdehyde dehydrogenase (EC 1.2.1.11). Genes: H072_8903 (S8A3U1)
  L-aspartate 4-semialdehyde + phosphate + NADP(+) = 4-phospho-L-aspartate + NADPH + H(+) [RHEA:24284]
Step 3 of 5: homoserine dehydrogenase (EC 1.1.1.3). Genes: H072_5539 (S8BYY3)
  L-homoserine + NADP(+) = L-aspartate 4-semialdehyde + NADPH + H(+) [RHEA:15761]
Step 4 of 5: homoserine kinase (EC 2.7.1.39). Genes: H072_4922 (S8BNW4)
  L-homoserine + ATP = O-phospho-L-homoserine + ADP + H(+) [RHEA:13985]

Not placed at a step:
Other members. Genes: H072_550 (S8AWP2)
